A KEGG organism pathway
Organism: Trichoplax adhaerens (placozoan) (Eukaryotes > Animals > other Eumetazoa > Placozoans)
Derived from the reference map by orthology, which does not show that the pathway is active here.

Reactions:
  (1R,2S)-Naphthalene 1,2-oxide => (1R)-Hydroxy-(2R)-glutathionyl-1,2-dihydronaphthalene. (1R,2S)-Naphthalene 1,2-oxide + Glutathione <=> (1R)-Hydroxy-(2R)-glutathionyl-1,2-dihydronaphthalene (R07002, EC 2.5.1.18). Catalysed by glutathione S-transferase: TRIADDRAFT_16556, TRIADDRAFT_21044, TRIADDRAFT_25309, TRIADDRAFT_33986, TRIADDRAFT_34018, TRIADDRAFT_37840, TRIADDRAFT_38086, TRIADDRAFT_53118, TRIADDRAFT_53121, TRIADDRAFT_53353, TRIADDRAFT_56988, TRIADDRAFT_59202, TRIADDRAFT_59204, TRIADDRAFT_59618, TRIADDRAFT_59619, TRIADDRAFT_62355, TRIADDRAFT_62357, TRIADDRAFT_63117, TRIADDRAFT_63627, TRIADDRAFT_64171; prostaglandin-H2 D-isomerase / glutathione transferase: TRIADDRAFT_30435, TRIADDRAFT_30702, TRIADDRAFT_34448, TRIADDRAFT_34453, TRIADDRAFT_37628, TRIADDRAFT_38221, TRIADDRAFT_55179, TRIADDRAFT_55184, TRIADDRAFT_55906, TRIADDRAFT_58006, TRIADDRAFT_58007, TRIADDRAFT_60170, TRIADDRAFT_63110, TRIADDRAFT_63522, TRIADDRAFT_63816, TRIADDRAFT_63817, TRIADDRAFT_63898, TRIADDRAFT_63899, TRIADDRAFT_63905, TRIADDRAFT_64073; glutathione S-transferase P: TRIADDRAFT_64179.
  (1R,2S)-Naphthalene 1,2-oxide => 1,2-Dihydronaphthalene-1,2-diol. (1R,2S)-Naphthalene 1,2-oxide + H2O <=> 1,2-Dihydronaphthalene-1,2-diol (R07013, EC 3.3.2.9). Catalysed by microsomal epoxide hydrolase: TRIADDRAFT_63297.
  (1S,2R)-Naphthalene 1,2-oxide => (1R)-Glutathionyl-(2R)-hydroxy-1,2-dihydronaphthalene. (1S,2R)-Naphthalene 1,2-oxide + Glutathione <=> (1R)-Glutathionyl-(2R)-hydroxy-1,2-dihydronaphthalene (R07003, EC 2.5.1.18). Catalysed by glutathione S-transferase: TRIADDRAFT_16556, TRIADDRAFT_21044, TRIADDRAFT_25309, TRIADDRAFT_33986, TRIADDRAFT_34018, TRIADDRAFT_37840, TRIADDRAFT_38086, TRIADDRAFT_53118, TRIADDRAFT_53121, TRIADDRAFT_53353, TRIADDRAFT_56988, TRIADDRAFT_59202, TRIADDRAFT_59204, TRIADDRAFT_59618, TRIADDRAFT_59619, TRIADDRAFT_62355, TRIADDRAFT_62357, TRIADDRAFT_63117, TRIADDRAFT_63627, TRIADDRAFT_64171; prostaglandin-H2 D-isomerase / glutathione transferase: TRIADDRAFT_30435, TRIADDRAFT_30702, TRIADDRAFT_34448, TRIADDRAFT_34453, TRIADDRAFT_37628, TRIADDRAFT_38221, TRIADDRAFT_55179, TRIADDRAFT_55184, TRIADDRAFT_55906, TRIADDRAFT_58006, TRIADDRAFT_58007, TRIADDRAFT_60170, TRIADDRAFT_63110, TRIADDRAFT_63522, TRIADDRAFT_63816, TRIADDRAFT_63817, TRIADDRAFT_63898, TRIADDRAFT_63899, TRIADDRAFT_63905, TRIADDRAFT_64073; glutathione S-transferase P: TRIADDRAFT_64179.
  (1S,2R)-Naphthalene 1,2-oxide => (1S)-Hydroxy-(2S)-glutathionyl-1,2-dihydronaphthalene. (1S,2R)-Naphthalene 1,2-oxide + Glutathione <=> (1S)-Hydroxy-(2S)-glutathionyl-1,2-dihydronaphthalene (R07004, EC 2.5.1.18). Catalysed by glutathione S-transferase: TRIADDRAFT_16556, TRIADDRAFT_21044, TRIADDRAFT_25309, TRIADDRAFT_33986, TRIADDRAFT_34018, TRIADDRAFT_37840, TRIADDRAFT_38086, TRIADDRAFT_53118, TRIADDRAFT_53121, TRIADDRAFT_53353, TRIADDRAFT_56988, TRIADDRAFT_59202, TRIADDRAFT_59204, TRIADDRAFT_59618, TRIADDRAFT_59619, TRIADDRAFT_62355, TRIADDRAFT_62357, TRIADDRAFT_63117, TRIADDRAFT_63627, TRIADDRAFT_64171; prostaglandin-H2 D-isomerase / glutathione transferase: TRIADDRAFT_30435, TRIADDRAFT_30702, TRIADDRAFT_34448, TRIADDRAFT_34453, TRIADDRAFT_37628, TRIADDRAFT_38221, TRIADDRAFT_55179, TRIADDRAFT_55184, TRIADDRAFT_55906, TRIADDRAFT_58006, TRIADDRAFT_58007, TRIADDRAFT_60170, TRIADDRAFT_63110, TRIADDRAFT_63522, TRIADDRAFT_63816, TRIADDRAFT_63817, TRIADDRAFT_63898, TRIADDRAFT_63899, TRIADDRAFT_63905, TRIADDRAFT_64073; glutathione S-transferase P: TRIADDRAFT_64179.
  (1S,2R)-Naphthalene 1,2-oxide => 1,2-Dihydronaphthalene-1,2-diol. (1S,2R)-Naphthalene 1,2-oxide + H2O <=> 1,2-Dihydronaphthalene-1,2-diol (R07014, EC 3.3.2.9). Catalysed by microsomal epoxide hydrolase: TRIADDRAFT_63297.
  1-Nitronaphthalene-7,8-oxide => 1-Nitro-7-hydroxy-8-glutathionyl-7,8-dihydronaphthalene. 1-Nitronaphthalene-7,8-oxide + Glutathione <=> 1-Nitro-7-hydroxy-8-glutathionyl-7,8-dihydronaphthalene (R07023, EC 2.5.1.18). Catalysed by glutathione S-transferase: TRIADDRAFT_16556, TRIADDRAFT_21044, TRIADDRAFT_25309, TRIADDRAFT_33986, TRIADDRAFT_34018, TRIADDRAFT_37840, TRIADDRAFT_38086, TRIADDRAFT_53118, TRIADDRAFT_53121, TRIADDRAFT_53353, TRIADDRAFT_56988, TRIADDRAFT_59202, TRIADDRAFT_59204, TRIADDRAFT_59618, TRIADDRAFT_59619, TRIADDRAFT_62355, TRIADDRAFT_62357, TRIADDRAFT_63117, TRIADDRAFT_63627, TRIADDRAFT_64171; prostaglandin-H2 D-isomerase / glutathione transferase: TRIADDRAFT_30435, TRIADDRAFT_30702, TRIADDRAFT_34448, TRIADDRAFT_34453, TRIADDRAFT_37628, TRIADDRAFT_38221, TRIADDRAFT_55179, TRIADDRAFT_55184, TRIADDRAFT_55906, TRIADDRAFT_58006, TRIADDRAFT_58007, TRIADDRAFT_60170, TRIADDRAFT_63110, TRIADDRAFT_63522, TRIADDRAFT_63816, TRIADDRAFT_63817, TRIADDRAFT_63898, TRIADDRAFT_63899, TRIADDRAFT_63905, TRIADDRAFT_64073; glutathione S-transferase P: TRIADDRAFT_64179.
  1-Nitronaphthalene-7,8-oxide => 1-Nitro-7-glutathionyl-8-hydroxy-7,8-dihydronaphthalene. 1-Nitronaphthalene-7,8-oxide + Glutathione <=> 1-Nitro-7-glutathionyl-8-hydroxy-7,8-dihydronaphthalene (R07024, EC 2.5.1.18). Catalysed by glutathione S-transferase: TRIADDRAFT_16556, TRIADDRAFT_21044, TRIADDRAFT_25309, TRIADDRAFT_33986, TRIADDRAFT_34018, TRIADDRAFT_37840, TRIADDRAFT_38086, TRIADDRAFT_53118, TRIADDRAFT_53121, TRIADDRAFT_53353, TRIADDRAFT_56988, TRIADDRAFT_59202, TRIADDRAFT_59204, TRIADDRAFT_59618, TRIADDRAFT_59619, TRIADDRAFT_62355, TRIADDRAFT_62357, TRIADDRAFT_63117, TRIADDRAFT_63627, TRIADDRAFT_64171; prostaglandin-H2 D-isomerase / glutathione transferase: TRIADDRAFT_30435, TRIADDRAFT_30702, TRIADDRAFT_34448, TRIADDRAFT_34453, TRIADDRAFT_37628, TRIADDRAFT_38221, TRIADDRAFT_55179, TRIADDRAFT_55184, TRIADDRAFT_55906, TRIADDRAFT_58006, TRIADDRAFT_58007, TRIADDRAFT_60170, TRIADDRAFT_63110, TRIADDRAFT_63522, TRIADDRAFT_63816, TRIADDRAFT_63817, TRIADDRAFT_63898, TRIADDRAFT_63899, TRIADDRAFT_63905, TRIADDRAFT_64073; glutathione S-transferase P: TRIADDRAFT_64179.
  1-Nitronaphthalene-5,6-oxide => 1-Nitro-5-hydroxy-6-glutathionyl-5,6-dihydronaphthalene. 1-Nitronaphthalene-5,6-oxide + Glutathione <=> 1-Nitro-5-hydroxy-6-glutathionyl-5,6-dihydronaphthalene (R07025, EC 2.5.1.18). Catalysed by glutathione S-transferase: TRIADDRAFT_16556, TRIADDRAFT_21044, TRIADDRAFT_25309, TRIADDRAFT_33986, TRIADDRAFT_34018, TRIADDRAFT_37840, TRIADDRAFT_38086, TRIADDRAFT_53118, TRIADDRAFT_53121, TRIADDRAFT_53353, TRIADDRAFT_56988, TRIADDRAFT_59202, TRIADDRAFT_59204, TRIADDRAFT_59618, TRIADDRAFT_59619, TRIADDRAFT_62355, TRIADDRAFT_62357, TRIADDRAFT_63117, TRIADDRAFT_63627, TRIADDRAFT_64171; prostaglandin-H2 D-isomerase / glutathione transferase: TRIADDRAFT_30435, TRIADDRAFT_30702, TRIADDRAFT_34448, TRIADDRAFT_34453, TRIADDRAFT_37628, TRIADDRAFT_38221, TRIADDRAFT_55179, TRIADDRAFT_55184, TRIADDRAFT_55906, TRIADDRAFT_58006, TRIADDRAFT_58007, TRIADDRAFT_60170, TRIADDRAFT_63110, TRIADDRAFT_63522, TRIADDRAFT_63816, TRIADDRAFT_63817, TRIADDRAFT_63898, TRIADDRAFT_63899, TRIADDRAFT_63905, TRIADDRAFT_64073; glutathione S-transferase P: TRIADDRAFT_64179.
  1-Nitronaphthalene-5,6-oxide => 1-Nitro-5-glutathionyl-6-hydroxy-5,6-dihydronaphthalene. 1-Nitronaphthalene-5,6-oxide + Glutathione <=> 1-Nitro-5-glutathionyl-6-hydroxy-5,6-dihydronaphthalene (R07026, EC 2.5.1.18). Catalysed by glutathione S-transferase: TRIADDRAFT_16556, TRIADDRAFT_21044, TRIADDRAFT_25309, TRIADDRAFT_33986, TRIADDRAFT_34018, TRIADDRAFT_37840, TRIADDRAFT_38086, TRIADDRAFT_53118, TRIADDRAFT_53121, TRIADDRAFT_53353, TRIADDRAFT_56988, TRIADDRAFT_59202, TRIADDRAFT_59204, TRIADDRAFT_59618, TRIADDRAFT_59619, TRIADDRAFT_62355, TRIADDRAFT_62357, TRIADDRAFT_63117, TRIADDRAFT_63627, TRIADDRAFT_64171; prostaglandin-H2 D-isomerase / glutathione transferase: TRIADDRAFT_30435, TRIADDRAFT_30702, TRIADDRAFT_34448, TRIADDRAFT_34453, TRIADDRAFT_37628, TRIADDRAFT_38221, TRIADDRAFT_55179, TRIADDRAFT_55184, TRIADDRAFT_55906, TRIADDRAFT_58006, TRIADDRAFT_58007, TRIADDRAFT_60170, TRIADDRAFT_63110, TRIADDRAFT_63522, TRIADDRAFT_63816, TRIADDRAFT_63817, TRIADDRAFT_63898, TRIADDRAFT_63899, TRIADDRAFT_63905, TRIADDRAFT_64073; glutathione S-transferase P: TRIADDRAFT_64179.
  1-Nitronaphthalene-5,6-oxide => 1-Nitro-5,6-dihydroxy-dihydronaphthalene. 1-Nitronaphthalene-5,6-oxide + H2O <=> 1-Nitro-5,6-dihydroxy-dihydronaphthalene (R07027, EC 3.3.2.9). Catalysed by microsomal epoxide hydrolase: TRIADDRAFT_63297.
  Bromobenzene-3,4-oxide => 3,4-Dihydro-3-hydroxy-4-S-glutathionyl bromobenzene. Bromobenzene-3,4-oxide + Glutathione <=> 3,4-Dihydro-3-hydroxy-4-S-glutathionyl bromobenzene (R07069, EC 2.5.1.18). Catalysed by glutathione S-transferase: TRIADDRAFT_16556, TRIADDRAFT_21044, TRIADDRAFT_25309, TRIADDRAFT_33986, TRIADDRAFT_34018, TRIADDRAFT_37840, TRIADDRAFT_38086, TRIADDRAFT_53118, TRIADDRAFT_53121, TRIADDRAFT_53353, TRIADDRAFT_56988, TRIADDRAFT_59202, TRIADDRAFT_59204, TRIADDRAFT_59618, TRIADDRAFT_59619, TRIADDRAFT_62355, TRIADDRAFT_62357, TRIADDRAFT_63117, TRIADDRAFT_63627, TRIADDRAFT_64171; prostaglandin-H2 D-isomerase / glutathione transferase: TRIADDRAFT_30435, TRIADDRAFT_30702, TRIADDRAFT_34448, TRIADDRAFT_34453, TRIADDRAFT_37628, TRIADDRAFT_38221, TRIADDRAFT_55179, TRIADDRAFT_55184, TRIADDRAFT_55906, TRIADDRAFT_58006, TRIADDRAFT_58007, TRIADDRAFT_60170, TRIADDRAFT_63110, TRIADDRAFT_63522, TRIADDRAFT_63816, TRIADDRAFT_63817, TRIADDRAFT_63898, TRIADDRAFT_63899, TRIADDRAFT_63905, TRIADDRAFT_64073; glutathione S-transferase P: TRIADDRAFT_64179.
  Bromobenzene-3,4-oxide => Bromobenzene-3,4-dihydrodiol. Bromobenzene-3,4-oxide + H2O <=> Bromobenzene-3,4-dihydrodiol (R07071, EC 3.3.2.9). Catalysed by microsomal epoxide hydrolase: TRIADDRAFT_63297.
  Bromobenzene-2,3-oxide => 2,3-Dihydro-2-S-glutathionyl-3-hydroxy bromobenzene. Bromobenzene-2,3-oxide + Glutathione <=> 2,3-Dihydro-2-S-glutathionyl-3-hydroxy bromobenzene (R07070, EC 2.5.1.18). Catalysed by glutathione S-transferase: TRIADDRAFT_16556, TRIADDRAFT_21044, TRIADDRAFT_25309, TRIADDRAFT_33986, TRIADDRAFT_34018, TRIADDRAFT_37840, TRIADDRAFT_38086, TRIADDRAFT_53118, TRIADDRAFT_53121, TRIADDRAFT_53353, TRIADDRAFT_56988, TRIADDRAFT_59202, TRIADDRAFT_59204, TRIADDRAFT_59618, TRIADDRAFT_59619, TRIADDRAFT_62355, TRIADDRAFT_62357, TRIADDRAFT_63117, TRIADDRAFT_63627, TRIADDRAFT_64171; prostaglandin-H2 D-isomerase / glutathione transferase: TRIADDRAFT_30435, TRIADDRAFT_30702, TRIADDRAFT_34448, TRIADDRAFT_34453, TRIADDRAFT_37628, TRIADDRAFT_38221, TRIADDRAFT_55179, TRIADDRAFT_55184, TRIADDRAFT_55906, TRIADDRAFT_58006, TRIADDRAFT_58007, TRIADDRAFT_60170, TRIADDRAFT_63110, TRIADDRAFT_63522, TRIADDRAFT_63816, TRIADDRAFT_63817, TRIADDRAFT_63898, TRIADDRAFT_63899, TRIADDRAFT_63905, TRIADDRAFT_64073; glutathione S-transferase P: TRIADDRAFT_64179.
  Bromobenzene-2,3-oxide => Bromobenzene-2,3-dihydrodiol. Bromobenzene-2,3-oxide + H2O <=> Bromobenzene-2,3-dihydrodiol (R07072, EC 3.3.2.9). Catalysed by microsomal epoxide hydrolase: TRIADDRAFT_63297.
  Benzo[a]pyrene-7,8-oxide => Benzo[a]pyrene-7,8-dihydrodiol. Benzo[a]pyrene-7,8-oxide + H2O <=> Benzo[a]pyrene-7,8-dihydrodiol (R07082, EC 3.3.2.9). Catalysed by microsomal epoxide hydrolase: TRIADDRAFT_63297.
  Benzo[a]pyrene-7,8-dihydrodiol => 7,8-Dihydro-7-hydroxy-8-S-glutathionyl-benzo[a]pyrene. Benzo[a]pyrene-7,8-dihydrodiol + Glutathione <=> 7,8-Dihydro-7-hydroxy-8-S-glutathionyl-benzo[a]pyrene + H2O (R07084, EC 2.5.1.18). Catalysed by glutathione S-transferase: TRIADDRAFT_16556, TRIADDRAFT_21044, TRIADDRAFT_25309, TRIADDRAFT_33986, TRIADDRAFT_34018, TRIADDRAFT_37840, TRIADDRAFT_38086, TRIADDRAFT_53118, TRIADDRAFT_53121, TRIADDRAFT_53353, TRIADDRAFT_56988, TRIADDRAFT_59202, TRIADDRAFT_59204, TRIADDRAFT_59618, TRIADDRAFT_59619, TRIADDRAFT_62355, TRIADDRAFT_62357, TRIADDRAFT_63117, TRIADDRAFT_63627, TRIADDRAFT_64171; prostaglandin-H2 D-isomerase / glutathione transferase: TRIADDRAFT_30435, TRIADDRAFT_30702, TRIADDRAFT_34448, TRIADDRAFT_34453, TRIADDRAFT_37628, TRIADDRAFT_38221, TRIADDRAFT_55179, TRIADDRAFT_55184, TRIADDRAFT_55906, TRIADDRAFT_58006, TRIADDRAFT_58007, TRIADDRAFT_60170, TRIADDRAFT_63110, TRIADDRAFT_63522, TRIADDRAFT_63816, TRIADDRAFT_63817, TRIADDRAFT_63898, TRIADDRAFT_63899, TRIADDRAFT_63905, TRIADDRAFT_64073; glutathione S-transferase P: TRIADDRAFT_64179.
  Benzo[a]pyrene-4,5-oxide => 4,5-Dihydro-4-hydroxy-5-S-glutathionyl-benzo[a]pyrene. Benzo[a]pyrene-4,5-oxide + Glutathione <=> 4,5-Dihydro-4-hydroxy-5-S-glutathionyl-benzo[a]pyrene (R07083, EC 2.5.1.18). Catalysed by glutathione S-transferase: TRIADDRAFT_16556, TRIADDRAFT_21044, TRIADDRAFT_25309, TRIADDRAFT_33986, TRIADDRAFT_34018, TRIADDRAFT_37840, TRIADDRAFT_38086, TRIADDRAFT_53118, TRIADDRAFT_53121, TRIADDRAFT_53353, TRIADDRAFT_56988, TRIADDRAFT_59202, TRIADDRAFT_59204, TRIADDRAFT_59618, TRIADDRAFT_59619, TRIADDRAFT_62355, TRIADDRAFT_62357, TRIADDRAFT_63117, TRIADDRAFT_63627, TRIADDRAFT_64171; prostaglandin-H2 D-isomerase / glutathione transferase: TRIADDRAFT_30435, TRIADDRAFT_30702, TRIADDRAFT_34448, TRIADDRAFT_34453, TRIADDRAFT_37628, TRIADDRAFT_38221, TRIADDRAFT_55179, TRIADDRAFT_55184, TRIADDRAFT_55906, TRIADDRAFT_58006, TRIADDRAFT_58007, TRIADDRAFT_60170, TRIADDRAFT_63110, TRIADDRAFT_63522, TRIADDRAFT_63816, TRIADDRAFT_63817, TRIADDRAFT_63898, TRIADDRAFT_63899, TRIADDRAFT_63905, TRIADDRAFT_64073; glutathione S-transferase P: TRIADDRAFT_64179.
  2,2-Dichloroacetaldehyde => S-(2,2-Dichloro-1-hydroxy)ethyl glutathione. 2,2-Dichloroacetaldehyde + Glutathione <=> S-(2,2-Dichloro-1-hydroxy)ethyl glutathione (R07091, EC 2.5.1.18). Catalysed by glutathione S-transferase: TRIADDRAFT_16556, TRIADDRAFT_21044, TRIADDRAFT_25309, TRIADDRAFT_33986, TRIADDRAFT_34018, TRIADDRAFT_37840, TRIADDRAFT_38086, TRIADDRAFT_53118, TRIADDRAFT_53121, TRIADDRAFT_53353, TRIADDRAFT_56988, TRIADDRAFT_59202, TRIADDRAFT_59204, TRIADDRAFT_59618, TRIADDRAFT_59619, TRIADDRAFT_62355, TRIADDRAFT_62357, TRIADDRAFT_63117, TRIADDRAFT_63627, TRIADDRAFT_64171; prostaglandin-H2 D-isomerase / glutathione transferase: TRIADDRAFT_30435, TRIADDRAFT_30702, TRIADDRAFT_34448, TRIADDRAFT_34453, TRIADDRAFT_37628, TRIADDRAFT_38221, TRIADDRAFT_55179, TRIADDRAFT_55184, TRIADDRAFT_55906, TRIADDRAFT_58006, TRIADDRAFT_58007, TRIADDRAFT_60170, TRIADDRAFT_63110, TRIADDRAFT_63522, TRIADDRAFT_63816, TRIADDRAFT_63817, TRIADDRAFT_63898, TRIADDRAFT_63899, TRIADDRAFT_63905, TRIADDRAFT_64073; glutathione S-transferase P: TRIADDRAFT_64179.
  1,1-Dichloroethylene epoxide => 2-(S-Glutathionyl)acetyl chloride. 1,1-Dichloroethylene epoxide + Glutathione <=> 2-(S-Glutathionyl)acetyl chloride + Hydrochloric acid (R07092, EC 2.5.1.18). Catalysed by glutathione S-transferase: TRIADDRAFT_16556, TRIADDRAFT_21044, TRIADDRAFT_25309, TRIADDRAFT_33986, TRIADDRAFT_34018, TRIADDRAFT_37840, TRIADDRAFT_38086, TRIADDRAFT_53118, TRIADDRAFT_53121, TRIADDRAFT_53353, TRIADDRAFT_56988, TRIADDRAFT_59202, TRIADDRAFT_59204, TRIADDRAFT_59618, TRIADDRAFT_59619, TRIADDRAFT_62355, TRIADDRAFT_62357, TRIADDRAFT_63117, TRIADDRAFT_63627, TRIADDRAFT_64171; prostaglandin-H2 D-isomerase / glutathione transferase: TRIADDRAFT_30435, TRIADDRAFT_30702, TRIADDRAFT_34448, TRIADDRAFT_34453, TRIADDRAFT_37628, TRIADDRAFT_38221, TRIADDRAFT_55179, TRIADDRAFT_55184, TRIADDRAFT_55906, TRIADDRAFT_58006, TRIADDRAFT_58007, TRIADDRAFT_60170, TRIADDRAFT_63110, TRIADDRAFT_63522, TRIADDRAFT_63816, TRIADDRAFT_63817, TRIADDRAFT_63898, TRIADDRAFT_63899, TRIADDRAFT_63905, TRIADDRAFT_64073; glutathione S-transferase P: TRIADDRAFT_64179.
  2-(S-Glutathionyl)acetyl chloride => 2-(S-Glutathionyl)acetyl glutathione. 2-(S-Glutathionyl)acetyl chloride + Glutathione <=> 2-(S-Glutathionyl)acetyl glutathione + Hydrochloric acid (R07094, EC 2.5.1.18). Catalysed by glutathione S-transferase: TRIADDRAFT_16556, TRIADDRAFT_21044, TRIADDRAFT_25309, TRIADDRAFT_33986, TRIADDRAFT_34018, TRIADDRAFT_37840, TRIADDRAFT_38086, TRIADDRAFT_53118, TRIADDRAFT_53121, TRIADDRAFT_53353, TRIADDRAFT_56988, TRIADDRAFT_59202, TRIADDRAFT_59204, TRIADDRAFT_59618, TRIADDRAFT_59619, TRIADDRAFT_62355, TRIADDRAFT_62357, TRIADDRAFT_63117, TRIADDRAFT_63627, TRIADDRAFT_64171; prostaglandin-H2 D-isomerase / glutathione transferase: TRIADDRAFT_30435, TRIADDRAFT_30702, TRIADDRAFT_34448, TRIADDRAFT_34453, TRIADDRAFT_37628, TRIADDRAFT_38221, TRIADDRAFT_55179, TRIADDRAFT_55184, TRIADDRAFT_55906, TRIADDRAFT_58006, TRIADDRAFT_58007, TRIADDRAFT_60170, TRIADDRAFT_63110, TRIADDRAFT_63522, TRIADDRAFT_63816, TRIADDRAFT_63817, TRIADDRAFT_63898, TRIADDRAFT_63899, TRIADDRAFT_63905, TRIADDRAFT_64073; glutathione S-transferase P: TRIADDRAFT_64179.
  Chloroacetyl chloride => S-(2-Chloroacetyl)glutathione. Chloroacetyl chloride + Glutathione <=> S-(2-Chloroacetyl)glutathione + Hydrochloric acid (R07093, EC 2.5.1.18). Catalysed by glutathione S-transferase: TRIADDRAFT_16556, TRIADDRAFT_21044, TRIADDRAFT_25309, TRIADDRAFT_33986, TRIADDRAFT_34018, TRIADDRAFT_37840, TRIADDRAFT_38086, TRIADDRAFT_53118, TRIADDRAFT_53121, TRIADDRAFT_53353, TRIADDRAFT_56988, TRIADDRAFT_59202, TRIADDRAFT_59204, TRIADDRAFT_59618, TRIADDRAFT_59619, TRIADDRAFT_62355, TRIADDRAFT_62357, TRIADDRAFT_63117, TRIADDRAFT_63627, TRIADDRAFT_64171; prostaglandin-H2 D-isomerase / glutathione transferase: TRIADDRAFT_30435, TRIADDRAFT_30702, TRIADDRAFT_34448, TRIADDRAFT_34453, TRIADDRAFT_37628, TRIADDRAFT_38221, TRIADDRAFT_55179, TRIADDRAFT_55184, TRIADDRAFT_55906, TRIADDRAFT_58006, TRIADDRAFT_58007, TRIADDRAFT_60170, TRIADDRAFT_63110, TRIADDRAFT_63522, TRIADDRAFT_63816, TRIADDRAFT_63817, TRIADDRAFT_63898, TRIADDRAFT_63899, TRIADDRAFT_63905, TRIADDRAFT_64073; glutathione S-transferase P: TRIADDRAFT_64179.
  Chloral hydrate => Trichloroethanol. Chloral hydrate + NADH + H+ <=> Trichloroethanol + NAD+ + H2O (R07105, EC 1.1.1.1). Catalysed by S-(hydroxymethyl)glutathione dehydrogenase / alcohol dehydrogenase: TRIADDRAFT_55892; alcohol dehydrogenase, propanol-preferring: TRIADDRAFT_29716.
  Trichloroethanol <=> Trichloroethanol glucuronide. Trichloroethanol + UDP-glucuronate <=> Trichloroethanol glucuronide + UDP (R07106, EC 2.4.1.17). Catalysed by glucuronosyltransferase: TRIADDRAFT_13360, TRIADDRAFT_2130, TRIADDRAFT_22133, TRIADDRAFT_22929, TRIADDRAFT_30811, TRIADDRAFT_54143, TRIADDRAFT_54723, TRIADDRAFT_54724, TRIADDRAFT_54725, TRIADDRAFT_54728, TRIADDRAFT_56620, TRIADDRAFT_62079.
  Trichloroethene => S-(1,2-Dichlorovinyl)glutathione. Trichloroethene + Glutathione <=> S-(1,2-Dichlorovinyl)glutathione + Hydrochloric acid (R07100, EC 2.5.1.18). Catalysed by glutathione S-transferase: TRIADDRAFT_16556, TRIADDRAFT_21044, TRIADDRAFT_25309, TRIADDRAFT_33986, TRIADDRAFT_34018, TRIADDRAFT_37840, TRIADDRAFT_38086, TRIADDRAFT_53118, TRIADDRAFT_53121, TRIADDRAFT_53353, TRIADDRAFT_56988, TRIADDRAFT_59202, TRIADDRAFT_59204, TRIADDRAFT_59618, TRIADDRAFT_59619, TRIADDRAFT_62355, TRIADDRAFT_62357, TRIADDRAFT_63117, TRIADDRAFT_63627, TRIADDRAFT_64171; prostaglandin-H2 D-isomerase / glutathione transferase: TRIADDRAFT_30435, TRIADDRAFT_30702, TRIADDRAFT_34448, TRIADDRAFT_34453, TRIADDRAFT_37628, TRIADDRAFT_38221, TRIADDRAFT_55179, TRIADDRAFT_55184, TRIADDRAFT_55906, TRIADDRAFT_58006, TRIADDRAFT_58007, TRIADDRAFT_60170, TRIADDRAFT_63110, TRIADDRAFT_63522, TRIADDRAFT_63816, TRIADDRAFT_63817, TRIADDRAFT_63898, TRIADDRAFT_63899, TRIADDRAFT_63905, TRIADDRAFT_64073; glutathione S-transferase P: TRIADDRAFT_64179.
  2-Bromoacetaldehyde => S-(Formylmethyl)glutathione. 2-Bromoacetaldehyde + Glutathione <=> S-(Formylmethyl)glutathione + Hydrobromic acid (R07116, EC 2.5.1.18). Catalysed by glutathione S-transferase: TRIADDRAFT_16556, TRIADDRAFT_21044, TRIADDRAFT_25309, TRIADDRAFT_33986, TRIADDRAFT_34018, TRIADDRAFT_37840, TRIADDRAFT_38086, TRIADDRAFT_53118, TRIADDRAFT_53121, TRIADDRAFT_53353, TRIADDRAFT_56988, TRIADDRAFT_59202, TRIADDRAFT_59204, TRIADDRAFT_59618, TRIADDRAFT_59619, TRIADDRAFT_62355, TRIADDRAFT_62357, TRIADDRAFT_63117, TRIADDRAFT_63627, TRIADDRAFT_64171; prostaglandin-H2 D-isomerase / glutathione transferase: TRIADDRAFT_30435, TRIADDRAFT_30702, TRIADDRAFT_34448, TRIADDRAFT_34453, TRIADDRAFT_37628, TRIADDRAFT_38221, TRIADDRAFT_55179, TRIADDRAFT_55184, TRIADDRAFT_55906, TRIADDRAFT_58006, TRIADDRAFT_58007, TRIADDRAFT_60170, TRIADDRAFT_63110, TRIADDRAFT_63522, TRIADDRAFT_63816, TRIADDRAFT_63817, TRIADDRAFT_63898, TRIADDRAFT_63899, TRIADDRAFT_63905, TRIADDRAFT_64073; glutathione S-transferase P: TRIADDRAFT_64179.
  1,2-Dibromoethane => Glutathione episulfonium ion. 1,2-Dibromoethane + Glutathione + H+ <=> Glutathione episulfonium ion + 2 Hydrobromic acid (R07113, EC 2.5.1.18). Catalysed by glutathione S-transferase: TRIADDRAFT_16556, TRIADDRAFT_21044, TRIADDRAFT_25309, TRIADDRAFT_33986, TRIADDRAFT_34018, TRIADDRAFT_37840, TRIADDRAFT_38086, TRIADDRAFT_53118, TRIADDRAFT_53121, TRIADDRAFT_53353, TRIADDRAFT_56988, TRIADDRAFT_59202, TRIADDRAFT_59204, TRIADDRAFT_59618, TRIADDRAFT_59619, TRIADDRAFT_62355, TRIADDRAFT_62357, TRIADDRAFT_63117, TRIADDRAFT_63627, TRIADDRAFT_64171; prostaglandin-H2 D-isomerase / glutathione transferase: TRIADDRAFT_30435, TRIADDRAFT_30702, TRIADDRAFT_34448, TRIADDRAFT_34453, TRIADDRAFT_37628, TRIADDRAFT_38221, TRIADDRAFT_55179, TRIADDRAFT_55184, TRIADDRAFT_55906, TRIADDRAFT_58006, TRIADDRAFT_58007, TRIADDRAFT_60170, TRIADDRAFT_63110, TRIADDRAFT_63522, TRIADDRAFT_63816, TRIADDRAFT_63817, TRIADDRAFT_63898, TRIADDRAFT_63899, TRIADDRAFT_63905, TRIADDRAFT_64073; glutathione S-transferase P: TRIADDRAFT_64179.
  Aflatoxin B1-exo-8,9-epoxide => Aflatoxin B1exo-8,9-epoxide-GSH. Aflatoxin B1-exo-8,9-epoxide + Glutathione <=> Aflatoxin B1exo-8,9-epoxide-GSH (R09409, EC 2.5.1.18). Catalysed by glutathione S-transferase: TRIADDRAFT_16556, TRIADDRAFT_21044, TRIADDRAFT_25309, TRIADDRAFT_33986, TRIADDRAFT_34018, TRIADDRAFT_37840, TRIADDRAFT_38086, TRIADDRAFT_53118, TRIADDRAFT_53121, TRIADDRAFT_53353, TRIADDRAFT_56988, TRIADDRAFT_59202, TRIADDRAFT_59204, TRIADDRAFT_59618, TRIADDRAFT_59619, TRIADDRAFT_62355, TRIADDRAFT_62357, TRIADDRAFT_63117, TRIADDRAFT_63627, TRIADDRAFT_64171; prostaglandin-H2 D-isomerase / glutathione transferase: TRIADDRAFT_30435, TRIADDRAFT_30702, TRIADDRAFT_34448, TRIADDRAFT_34453, TRIADDRAFT_37628, TRIADDRAFT_38221, TRIADDRAFT_55179, TRIADDRAFT_55184, TRIADDRAFT_55906, TRIADDRAFT_58006, TRIADDRAFT_58007, TRIADDRAFT_60170, TRIADDRAFT_63110, TRIADDRAFT_63522, TRIADDRAFT_63816, TRIADDRAFT_63817, TRIADDRAFT_63898, TRIADDRAFT_63899, TRIADDRAFT_63905, TRIADDRAFT_64073; glutathione S-transferase P: TRIADDRAFT_64179.
  Aflatoxin B1-exo-8,9-epoxide => Aflatoxin B1 diol. Aflatoxin B1-exo-8,9-epoxide + H2O <=> Aflatoxin B1 diol (R09410, EC 3.3.2.9). Catalysed by microsomal epoxide hydrolase: TRIADDRAFT_63297.
  1a,11b-Dihydro-4,9-dimethylbenz[a]anthra[3,4-b]oxirene => trans-3,4-Dihydro-3,4-dihydroxy-7,12-dimethylbenz[a]anthracene. 1a,11b-Dihydro-4,9-dimethylbenz[a]anthra[3,4-b]oxirene + H2O <=> trans-3,4-Dihydro-3,4-dihydroxy-7,12-dimethylbenz[a]anthracene (R09417, EC 3.3.2.9). Catalysed by microsomal epoxide hydrolase: TRIADDRAFT_63297.
  Links 4-(Methylnitrosamino)-1-(3-pyridyl)-1-butanol and 4-(Methylnitrosamino)-1-(3-pyridyl)-1-butanol glucuronide. 4-(Methylnitrosamino)-1-(3-pyridyl)-1-butanol + UDP-glucuronate <=> 4-(Methylnitrosamino)-1-(3-pyridyl)-1-butanol glucuronide + UDP (R09426, EC 2.4.1.17). Catalysed by glucuronosyltransferase: TRIADDRAFT_13360, TRIADDRAFT_2130, TRIADDRAFT_22133, TRIADDRAFT_22929, TRIADDRAFT_30811, TRIADDRAFT_54143, TRIADDRAFT_54723, TRIADDRAFT_54724, TRIADDRAFT_54725, TRIADDRAFT_54728, TRIADDRAFT_56620, TRIADDRAFT_62079.
  Links 4-(Methylnitrosamino)-1-(3-pyridyl)-1-butanol and NNAL-N-glucuronide. 4-(Methylnitrosamino)-1-(3-pyridyl)-1-butanol + UDP-glucuronate <=> NNAL-N-glucuronide + UDP (R09427, EC 2.4.1.17). Catalysed by glucuronosyltransferase: TRIADDRAFT_13360, TRIADDRAFT_2130, TRIADDRAFT_22133, TRIADDRAFT_22929, TRIADDRAFT_30811, TRIADDRAFT_54143, TRIADDRAFT_54723, TRIADDRAFT_54724, TRIADDRAFT_54725, TRIADDRAFT_54728, TRIADDRAFT_56620, TRIADDRAFT_62079.
  7,12-Dimethylbenz[a]anthracene 5,6-oxide => trans-5,6-Dihydro-5,6-dihydroxy-7,12-dimethylbenz[a]anthracene. 7,12-Dimethylbenz[a]anthracene 5,6-oxide + H2O <=> trans-5,6-Dihydro-5,6-dihydroxy-7,12-dimethylbenz[a]anthracene (R09443, EC 3.3.2.9). Catalysed by microsomal epoxide hydrolase: TRIADDRAFT_63297.

This pathway is Metabolism of xenobiotics by cytochrome P450 - Trichoplax adhaerens (placozoan).
KEGG pathway tad00980
Class: Metabolism > Xenobiotics biodegradation and metabolism
